Terpenoid backbone biosynthesis - Candidatus Thiothrix sulfatifontis
KEGG pathway tsj00900
Organism: Candidatus Thiothrix sulfatifontis (Prokaryotes > Bacteria > other Gammaproteobacteria > Thiothrix)
Genes are placed on KEGG's reference pathway by orthology. The organism may not use every step.
Only part of this genome's gene assignments is listed here.
Class: Metabolism > Metabolism of terpenoids and polyketides

Terpenoids, also known as isoprenoids, are a large class of natural products consisting of isoprene (C5) units. There are two biosynthetic pathways, the mevalonate pathway and the non-mevalonate pathway or the MEP/DOXP pathway, for the terpenoid building blocks: isopentenyl diphosphate (IPP) and dimethylallyl diphosphate (DMAPP). The action of prenyltransferases then generates higher-order building blocks: geranyl diphosphate (GPP), farsenyl diphosphate (FPP), and geranylgeranyl diphosphate (GGPP), which are the precursors of monoterpenoids (C10), sesquiterpenoids (C15), and diterpenoids (C20), respectively. Condensation of these building blocks gives rise to the precursors of sterols (C30) and carotenoids (C40). The MEP/DOXP pathway is absent in higher animals and fungi, but in green plants the MEP/DOXP and mevalonate pathways co-exist in separate cellular compartments. The MEP/DOXP pathway, operating in the plastids, is responsible for the formation of essential oil monoterpenes and linalyl acetate, some sesquiterpenes, diterpenes, and carotenoids and phytol. The mevalonate pathway, operating in the cytosol, gives rise to triterpenes, sterols, and most sesquiterpenes.

C5 isoprenoid biosynthesis, non-mevalonate pathway (module M00096, partly present)
(1) D-Glyceraldehyde 3-phosphate + Pyruvate <=> 1-Deoxy-D-xylulose 5-phosphate. Pyruvate + D-Glyceraldehyde 3-phosphate <=> 1-Deoxy-D-xylulose 5-phosphate + CO2 (R05636, EC 2.2.1.7). Catalysed by 1-deoxy-D-xylulose-5-phosphate synthase: dxs (L3K52_06275).
(2) 1-Deoxy-D-xylulose 5-phosphate => 2-C-Methyl-D-erythritol 4-phosphate. 2-C-Methyl-D-erythritol 4-phosphate + NADP+ <=> 1-Deoxy-D-xylulose 5-phosphate + NADPH + H+ (R05688, EC 1.1.1.267). Catalysed by 1-deoxy-D-xylulose-5-phosphate reductoisomerase: ispC (L3K52_16275).
(3) 2-C-Methyl-D-erythritol 4-phosphate => 4-(Cytidine 5'-diphospho)-2-C-methyl-D-erythritol. 2-C-Methyl-D-erythritol 4-phosphate + CTP <=> 4-(Cytidine 5'-diphospho)-2-C-methyl-D-erythritol + Diphosphate (R05633, EC 2.7.7.60). Catalysed by 2-C-methyl-D-erythritol 4-phosphate cytidylyltransferase: ispD (L3K52_10590).
(4) 4-(Cytidine 5'-diphospho)-2-C-methyl-D-erythritol => 2-Phospho-4-(cytidine 5'-diphospho)-2-C-methyl-D-erythritol. 4-(Cytidine 5'-diphospho)-2-C-methyl-D-erythritol + ATP <=> 2-Phospho-4-(cytidine 5'-diphospho)-2-C-methyl-D-erythritol + ADP (R05634, EC 2.7.1.148). Catalysed by 4-diphosphocytidyl-2-C-methyl-D-erythritol kinase: ispE (L3K52_16405).
(5) 2-Phospho-4-(cytidine 5'-diphospho)-2-C-methyl-D-erythritol => 2-C-Methyl-D-erythritol 2,4-cyclodiphosphate. 2-Phospho-4-(cytidine 5'-diphospho)-2-C-methyl-D-erythritol <=> 2-C-Methyl-D-erythritol 2,4-cyclodiphosphate + CMP (R05637, EC 4.6.1.12). Catalysed by 2-C-methyl-D-erythritol 2,4-cyclodiphosphate synthase: ispF (L3K52_11530).
(6) 2-C-Methyl-D-erythritol 2,4-cyclodiphosphate => 1-Hydroxy-2-methyl-2-butenyl 4-diphosphate. 2-C-Methyl-D-erythritol 2,4-cyclodiphosphate + 2 Reduced ferredoxin <=> 1-Hydroxy-2-methyl-2-butenyl 4-diphosphate + H2O + 2 Oxidized ferredoxin (R08689, EC 1.17.7.1). Catalysed by (E)-4-hydroxy-3-methylbut-2-enyl-diphosphate synthase: ispG (L3K52_08265). Alternatively: 1-Hydroxy-2-methyl-2-butenyl 4-diphosphate + H2O + Oxidized flavodoxin <=> 2-C-Methyl-D-erythritol 2,4-cyclodiphosphate + Reduced flavodoxin (R10859, EC 1.17.7.3). Catalysed by (E)-4-hydroxy-3-methylbut-2-enyl-diphosphate synthase: ispG.
(7) 1-Hydroxy-2-methyl-2-butenyl 4-diphosphate => Isopentenyl diphosphate. 1-Hydroxy-2-methyl-2-butenyl 4-diphosphate + 2 Reduced ferredoxin + 2 H+ <=> Isopentenyl diphosphate + 2 Oxidized ferredoxin + H2O (R05884, EC 1.17.7.4). Catalysed by 4-hydroxy-3-methylbut-2-en-1-yl diphosphate reductase: ispH (L3K52_02120).
(8) Isopentenyl diphosphate <=> Dimethylallyl diphosphate. Reaction R01123.

C10-C20 isoprenoid biosynthesis, bacteria (module M00364, partly present)
(1) Dimethylallyl diphosphate + Isopentenyl diphosphate => Geranyl diphosphate. Dimethylallyl diphosphate + Isopentenyl diphosphate <=> Diphosphate + Geranyl diphosphate (R01658, EC 2.5.1.1). Catalysed by geranylgeranyl diphosphate synthase, type II: ispA (L3K52_06270).
(2) Geranyl diphosphate + Isopentenyl diphosphate => trans,trans-Farnesyl diphosphate. Geranyl diphosphate + Isopentenyl diphosphate <=> Diphosphate + trans,trans-Farnesyl diphosphate (R02003, EC 2.5.1.10). Catalysed by geranylgeranyl diphosphate synthase, type II: ispA.
(3) trans,trans-Farnesyl diphosphate + Isopentenyl diphosphate => Geranylgeranyl diphosphate. trans,trans-Farnesyl diphosphate + Isopentenyl diphosphate <=> Diphosphate + Geranylgeranyl diphosphate (R02061, EC 2.5.1.29). Catalysed by geranylgeranyl diphosphate synthase, type II: ispA.

Further reactions
1-Hydroxy-2-methyl-2-butenyl 4-diphosphate => Dimethylallyl diphosphate. Dimethylallyl diphosphate + 2 Oxidized ferredoxin + H2O <=> 1-Hydroxy-2-methyl-2-butenyl 4-diphosphate + 2 Reduced ferredoxin + 2 H+ (R08210, EC 1.17.7.4). Catalysed by 4-hydroxy-3-methylbut-2-en-1-yl diphosphate reductase: ispH.
trans,trans-Farnesyl diphosphate => di-trans,poly-cis-Undecaprenyl diphosphate. trans,trans-Farnesyl diphosphate + 8 Isopentenyl diphosphate <=> di-trans,poly-cis-Undecaprenyl diphosphate + 8 Diphosphate (R06447, EC 2.5.1.31). Catalysed by undecaprenyl diphosphate synthase: uppS (L3K52_16285).
trans,trans-Farnesyl diphosphate => all-trans-Octaprenyl diphosphate. trans,trans-Farnesyl diphosphate + 5 Isopentenyl diphosphate <=> all-trans-Octaprenyl diphosphate + 5 Diphosphate (R09248, EC 2.5.1.90). Catalysed by octaprenyl-diphosphate synthase: ispB (L3K52_01875).
